Butanoate metabolism in Lactobacillus ozensis DSM 23829 JCM 17196
Subsystem of EMBL GEMs Lactobacillus ozensis DSM 23829 JCM 17196, a genome-scale metabolic model of Lactobacillus ozensis DSM 23829 JCM 17196. It holds 5 reactions and 2 genes.
The model file names no subsystems; reactions are grouped by the subsystem or pathway that their identifiers have in BiGG, VMH, KEGG or MetaCyc, so a group may be only a fragment of its pathway.

1. Acetoin dehydrogenase, EC 1.1.1.303
   NAD+ + R Acetoin → H+ + NADH + Diacetyl  (cytosol)
   Genes: WP_054657901.1

2. Acetoin dehydrogenase
   NADP+ + R Acetoin → H+ + NADPH + Diacetyl  (cytosol)
   Genes: WP_054657901.1

3. Butyrate kinase, EC 2.7.2.7
   ATP + Butyrate (n-C4:0) → ADP + Butanoyl phosphate  (cytosol)

4. Phosphate butyryltransferase, EC 2.3.1.19
   Butanoyl-CoA + Phosphate ⇌ CoA + Butanoyl phosphate  (cytosol)
   Genes: WP_056966627.1

5. HCO3 equilibration reaction, EC 4.2.1.1
   CO2 + H2O ⇌ H+ + Bicarbonate  (cytosol)
   Genes: none (spontaneous)